Protein modification > phosphorylation > TKL protein kinase superfamily > MLK protein kinase families > protein kinase (MLK-PP2C)
Pisum sativum, MapMan bin assignment (PLAZA 5.0)

Identifier: 18.4.1.31.3
Parent bin: Protein modification > phosphorylation > TKL protein kinase superfamily > MLK protein kinase families

Genes assigned to this bin (1):
- Psat6g095400
